Riboflavin metabolism in Lelliottia amnigena
Subsystem of Lelliottia_amnigena_S43_bc43__testmultiplegenomes_RAST_fbamodel_SEED_model (TheMEMOLab/SalmonMicrobialGenomeAtlas_SMGA), a genome-scale metabolic model of Lelliottia amnigena. It holds 10 reactions and 14 genes.
The model file names no subsystems; reactions are grouped by the subsystem or pathway that their identifiers have in BiGG, VMH, KEGG or MetaCyc, so a group may be only a fragment of its pathway.

reaction | equation | compartment | EC | gene rule | PMID
rxn05040_c0: D ribulose 5 phosphate formate lyase L 3 4 dihydroxybutan 2 one 4 phosphate forming | D-Ribulose5-phosphate -> Formate + H+ + 3-4-dihydroxy-2-butanone4-phosphate | cytosol_0 | 4.1.99.12 | Lelliottia_amnigena_S43_bc43__testmultiplegenomes.RAST.CDS.3817 or Lelliottia_amnigena_S43_bc43__testmultiplegenomes.RAST.CDS.3816 or Lelliottia_amnigena_S43_bc43__testmultiplegenomes.RAST.CDS.3818 | -
rxn03080_c0: 5 amino 6 D ribitylaminouracil butanedionetransferase | 4--1-D-Ribitylamino-5-aminouracil + 3-4-dihydroxy-2-butanone4-phosphate -> 2 H2O + Phosphate + H+ + 6-7-Dimethyl-8--1-D-ribityllumazine | cytosol_0 | 2.5.1.78 | Lelliottia_amnigena_S43_bc43__testmultiplegenomes.RAST.CDS.6093 | -
rxn00048_c0: 6 7 Dimethyl 8 1 D ribityllumazine 6 7 dimethyl 8 1 D ribityllumazine 2 3 butanediyltransferase | H+ + 2 6-7-Dimethyl-8--1-D-ribityllumazine -> Riboflavin + 4--1-D-Ribitylamino-5-aminouracil | cytosol_0 | 2.5.1.9 | Lelliottia_amnigena_S43_bc43__testmultiplegenomes.RAST.CDS.7693 or Lelliottia_amnigena_S43_bc43__testmultiplegenomes.RAST.CDS.7694 | -
rxn00392_c0: ATP:riboflavin 5'-phosphotransferase | ATP + Riboflavin <-> ADP + FMN + H+ | cytosol_0 | 2.7.1.26 | Lelliottia_amnigena_S43_bc43__testmultiplegenomes.RAST.CDS.5571 | -
rxn00122_c0: ATP:FMN adenylyltransferase | ATP + FMN -> PPi + FAD | cytosol_0 | 2.7.7.2 | Lelliottia_amnigena_S43_bc43__testmultiplegenomes.RAST.CDS.5571 | -
rxn00300_c0: GTP 7 8 8 9 dihydrolase diphosphate forming | 3 H2O + GTP -> PPi + Formate + 3 H+ + 2,5-Diamino-6-(5'-phosphoribosylamino)-4-pyrimidineone | cytosol_0 | 3.5.4.25 | Lelliottia_amnigena_S43_bc43__testmultiplegenomes.RAST.CDS.2070 | -
rxn02475_c0: 2 5 Diamino 6 hydroxy 4 5 phosphoribosylamino pyrimidine 2 aminohydrolase | H2O + H+ + 2,5-Diamino-6-(5'-phosphoribosylamino)-4-pyrimidineone -> NH3 + 5-Amino-6--5-phosphoribosylaminouracil | cytosol_0 | 3.5.4.26 | Lelliottia_amnigena_S43_bc43__testmultiplegenomes.RAST.CDS.6091 or Lelliottia_amnigena_S43_bc43__testmultiplegenomes.RAST.CDS.6089 or Lelliottia_amnigena_S43_bc43__testmultiplegenomes.RAST.CDS.6090 or Lelliottia_amnigena_S43_bc43__testmultiplegenomes.RAST.CDS.6092 | -
rxn02474_c0: 5-amino-6-(5-phosphoribitylamino)uracil:NADP+ 1'-oxidoreductase | NADP + 5-Amino-6--5-phosphoribitylaminouracil <-> NADPH + H+ + 5-Amino-6--5-phosphoribosylaminouracil | cytosol_0 | 1.1.1.193 | Lelliottia_amnigena_S43_bc43__testmultiplegenomes.RAST.CDS.6091 or Lelliottia_amnigena_S43_bc43__testmultiplegenomes.RAST.CDS.6090 or Lelliottia_amnigena_S43_bc43__testmultiplegenomes.RAST.CDS.6092 or Lelliottia_amnigena_S43_bc43__testmultiplegenomes.RAST.CDS.6089 | -
rxn10506_c0: 2,5-diamino-6-ribitylamino-4(3H)-pyrimidinone 5'-phosphate deaminase | H2O + H+ + 2,5-diamino-6-ribitylamino-4(3H)-pyrimidinone 5'-phosphate -> NH3 + 5-Amino-6--5-phosphoribitylaminouracil | cytosol_0 | 3.5.4.- | Lelliottia_amnigena_S43_bc43__testmultiplegenomes.RAST.CDS.6091 or Lelliottia_amnigena_S43_bc43__testmultiplegenomes.RAST.CDS.6090 or Lelliottia_amnigena_S43_bc43__testmultiplegenomes.RAST.CDS.6092 or Lelliottia_amnigena_S43_bc43__testmultiplegenomes.RAST.CDS.6089 | -
rxn05039_c0: pyrimidine phosphatase | H2O + 5-Amino-6--5-phosphoribitylaminouracil -> Phosphate + 4--1-D-Ribitylamino-5-aminouracil | cytosol_0 | 3.1.3.-, 3.1.3.104 | Lelliottia_amnigena_S43_bc43__testmultiplegenomes.RAST.CDS.4837 or Lelliottia_amnigena_S43_bc43__testmultiplegenomes.RAST.CDS.6857 | -

Genes: Lelliottia_amnigena_S43_bc43__testmultiplegenomes.RAST.CDS.3817, Lelliottia_amnigena_S43_bc43__testmultiplegenomes.RAST.CDS.3816, Lelliottia_amnigena_S43_bc43__testmultiplegenomes.RAST.CDS.3818, Lelliottia_amnigena_S43_bc43__testmultiplegenomes.RAST.CDS.5571, Lelliottia_amnigena_S43_bc43__testmultiplegenomes.RAST.CDS.2070, Lelliottia_amnigena_S43_bc43__testmultiplegenomes.RAST.CDS.4837, Lelliottia_amnigena_S43_bc43__testmultiplegenomes.RAST.CDS.6857, Lelliottia_amnigena_S43_bc43__testmultiplegenomes.RAST.CDS.6093, Lelliottia_amnigena_S43_bc43__testmultiplegenomes.RAST.CDS.7693, Lelliottia_amnigena_S43_bc43__testmultiplegenomes.RAST.CDS.7694, Lelliottia_amnigena_S43_bc43__testmultiplegenomes.RAST.CDS.6091, Lelliottia_amnigena_S43_bc43__testmultiplegenomes.RAST.CDS.6089, Lelliottia_amnigena_S43_bc43__testmultiplegenomes.RAST.CDS.6090, Lelliottia_amnigena_S43_bc43__testmultiplegenomes.RAST.CDS.6092